Alginate biosynthesis in Pseudomonas borbori

Class: Glycan biosynthesis. Proteins placed by automatic annotation (unreviewed entries).

Member: GDP-mannose 6-dehydrogenase (EC 1.1.1.132). Genes: SAMN05216190_12130 (A0A1I5TPA9)
  GDP-alpha-D-mannose + 2 NAD(+) + H2O = GDP-alpha-D-mannuronate + 2 NADH + 3 H(+) [RHEA:21728]
Member: mannuronan 5-epimerase (EC 5.1.3.37). Genes: SAMN05216190_12125 (A0A1I5TNZ6)
  [(1->4)-beta-D-mannuronosyl](n) = [alginate](n) [RHEA:45572]
Other members. Genes: SAMN05216190_12121 (A0A1I5TNP8), SAMN05216190_12122 (A0A1I5TNS6), SAMN05216190_12124 (A0A1I5TP34), SAMN05216190_12120 (A0A1I5TPW3)
